Terpenoid backbone biosynthesis - Daucus carota (carrot)
KEGG pathway dcr00900
Organism: Daucus carota (carrot) (Eukaryotes > Plants > Eudicots > Parsley family)
Derived from the reference map by orthology, which does not show that the pathway is active here.
Class: Metabolism > Metabolism of terpenoids and polyketides

Terpenoids, also known as isoprenoids, are a large class of natural products consisting of isoprene (C5) units. There are two biosynthetic pathways, the mevalonate pathway and the non-mevalonate pathway or the MEP/DOXP pathway, for the terpenoid building blocks: isopentenyl diphosphate (IPP) and dimethylallyl diphosphate (DMAPP). The action of prenyltransferases then generates higher-order building blocks: geranyl diphosphate (GPP), farsenyl diphosphate (FPP), and geranylgeranyl diphosphate (GGPP), which are the precursors of monoterpenoids (C10), sesquiterpenoids (C15), and diterpenoids (C20), respectively. Condensation of these building blocks gives rise to the precursors of sterols (C30) and carotenoids (C40). The MEP/DOXP pathway is absent in higher animals and fungi, but in green plants the MEP/DOXP and mevalonate pathways co-exist in separate cellular compartments. The MEP/DOXP pathway, operating in the plastids, is responsible for the formation of essential oil monoterpenes and linalyl acetate, some sesquiterpenes, diterpenes, and carotenoids and phytol. The mevalonate pathway, operating in the cytosol, gives rise to triterpenes, sterols, and most sesquiterpenes.

C5 isoprenoid biosynthesis, non-mevalonate pathway (module M00096, complete in this genome):
(1) D-Glyceraldehyde 3-phosphate + Pyruvate <=> 1-Deoxy-D-xylulose 5-phosphate. Pyruvate + D-Glyceraldehyde 3-phosphate <=> 1-Deoxy-D-xylulose 5-phosphate + CO2 (R05636, EC 2.2.1.7). Catalysed by 1-deoxy-D-xylulose-5-phosphate synthase: 108192833, 108202654, 108210823, 108218939.
(2) 1-Deoxy-D-xylulose 5-phosphate => 2-C-Methyl-D-erythritol 4-phosphate. 2-C-Methyl-D-erythritol 4-phosphate + NADP+ <=> 1-Deoxy-D-xylulose 5-phosphate + NADPH + H+ (R05688, EC 1.1.1.267). Catalysed by 1-deoxy-D-xylulose-5-phosphate reductoisomerase: 108196592.
(3) 2-C-Methyl-D-erythritol 4-phosphate => 4-(Cytidine 5'-diphospho)-2-C-methyl-D-erythritol. 2-C-Methyl-D-erythritol 4-phosphate + CTP <=> 4-(Cytidine 5'-diphospho)-2-C-methyl-D-erythritol + Diphosphate (R05633, EC 2.7.7.60). Catalysed by 2-C-methyl-D-erythritol 4-phosphate cytidylyltransferase: 108192279, 108214287.
(4) 4-(Cytidine 5'-diphospho)-2-C-methyl-D-erythritol => 2-Phospho-4-(cytidine 5'-diphospho)-2-C-methyl-D-erythritol. 4-(Cytidine 5'-diphospho)-2-C-methyl-D-erythritol + ATP <=> 2-Phospho-4-(cytidine 5'-diphospho)-2-C-methyl-D-erythritol + ADP (R05634, EC 2.7.1.148). Catalysed by 4-diphosphocytidyl-2-C-methyl-D-erythritol kinase: 108206067.
(5) 2-Phospho-4-(cytidine 5'-diphospho)-2-C-methyl-D-erythritol => 2-C-Methyl-D-erythritol 2,4-cyclodiphosphate. 2-Phospho-4-(cytidine 5'-diphospho)-2-C-methyl-D-erythritol <=> 2-C-Methyl-D-erythritol 2,4-cyclodiphosphate + CMP (R05637, EC 4.6.1.12). Catalysed by 2-C-methyl-D-erythritol 2,4-cyclodiphosphate synthase: 108206051.
(6) 2-C-Methyl-D-erythritol 2,4-cyclodiphosphate => 1-Hydroxy-2-methyl-2-butenyl 4-diphosphate. 2-C-Methyl-D-erythritol 2,4-cyclodiphosphate + 2 Reduced ferredoxin <=> 1-Hydroxy-2-methyl-2-butenyl 4-diphosphate + H2O + 2 Oxidized ferredoxin (R08689, EC 1.17.7.1). Catalysed by (E)-4-hydroxy-3-methylbut-2-enyl-diphosphate synthase: 108209472, 108218993. Alternatively: 1-Hydroxy-2-methyl-2-butenyl 4-diphosphate + H2O + Oxidized flavodoxin <=> 2-C-Methyl-D-erythritol 2,4-cyclodiphosphate + Reduced flavodoxin (R10859, EC 1.17.7.3). Catalysed by (E)-4-hydroxy-3-methylbut-2-enyl-diphosphate synthase: 108209472, 108218993.
(7) 1-Hydroxy-2-methyl-2-butenyl 4-diphosphate => Isopentenyl diphosphate. 1-Hydroxy-2-methyl-2-butenyl 4-diphosphate + 2 Reduced ferredoxin + 2 H+ <=> Isopentenyl diphosphate + 2 Oxidized ferredoxin + H2O (R05884, EC 1.17.7.4). Catalysed by 4-hydroxy-3-methylbut-2-en-1-yl diphosphate reductase: 108200992, 108228008, 108228046.
(8) Isopentenyl diphosphate <=> Dimethylallyl diphosphate (R01123, EC 5.3.3.2). Catalysed by isopentenyl-diphosphate Delta-isomerase: 108215692.

C5 isoprenoid biosynthesis, mevalonate pathway (module M00095, complete in this genome):
(1) Acetyl-CoA <=> Acetoacetyl-CoA. 2 Acetyl-CoA <=> CoA + Acetoacetyl-CoA (R00238, EC 2.3.1.9). Catalysed by acetyl-CoA C-acetyltransferase: 108210032, 108222890, 108224323.
(2) Acetoacetyl-CoA + Acetyl-CoA => (S)-3-Hydroxy-3-methylglutaryl-CoA. (S)-3-Hydroxy-3-methylglutaryl-CoA + CoA <=> Acetyl-CoA + H2O + Acetoacetyl-CoA (R01978, EC 2.3.3.10). Catalysed by hydroxymethylglutaryl-CoA synthase: 108210207.
(3) (S)-3-Hydroxy-3-methylglutaryl-CoA => (R)-Mevalonate. (R)-Mevalonate + CoA + 2 NADP+ <=> (S)-3-Hydroxy-3-methylglutaryl-CoA + 2 NADPH + 2 H+ (R02082, EC 1.1.1.34). Catalysed by hydroxymethylglutaryl-CoA reductase (NADPH): 108211606, 108221269, 108223417.
(4) (R)-Mevalonate => (R)-5-Phosphomevalonate. ATP + (R)-Mevalonate <=> ADP + (R)-5-Phosphomevalonate (R02245, EC 2.7.1.36). Catalysed by mevalonate kinase: 108200591.
(5) (R)-5-Phosphomevalonate => (R)-5-Diphosphomevalonate. ATP + (R)-5-Phosphomevalonate <=> ADP + (R)-5-Diphosphomevalonate (R03245, EC 2.7.4.2). Catalysed by phosphomevalonate kinase: 108199769, 108204952.
(6) (R)-5-Diphosphomevalonate => Isopentenyl diphosphate. ATP + (R)-5-Diphosphomevalonate <=> ADP + Orthophosphate + Isopentenyl diphosphate + CO2 (R01121, EC 4.1.1.33). Catalysed by diphosphomevalonate decarboxylase: 108207559.
(7) Isopentenyl diphosphate <=> Dimethylallyl diphosphate. Reaction R01123 (108215692), as in step 8 of module M00096.

C10-C20 isoprenoid biosynthesis, bacteria (module M00364, complete in this genome):
(1) Dimethylallyl diphosphate + Isopentenyl diphosphate => Geranyl diphosphate. Dimethylallyl diphosphate + Isopentenyl diphosphate <=> Diphosphate + Geranyl diphosphate (R01658, EC 2.5.1.1). Catalysed by farnesyl diphosphate synthase: 108219876; geranylgeranyl diphosphate synthase, type II: 108197999, 108210173, 108218468, 108220564, 108222283, 108222738, 108227321; geranyl diphosphate synthase: 108206999, 108219959.
(2) Geranyl diphosphate + Isopentenyl diphosphate => trans,trans-Farnesyl diphosphate. Geranyl diphosphate + Isopentenyl diphosphate <=> Diphosphate + trans,trans-Farnesyl diphosphate (R02003, EC 2.5.1.10). Catalysed by farnesyl diphosphate synthase: 108219876; geranylgeranyl diphosphate synthase, type II: 108197999, 108210173, 108218468, 108220564, 108222283, 108222738, 108227321.
(3) trans,trans-Farnesyl diphosphate + Isopentenyl diphosphate => Geranylgeranyl diphosphate. trans,trans-Farnesyl diphosphate + Isopentenyl diphosphate <=> Diphosphate + Geranylgeranyl diphosphate (R02061, EC 2.5.1.29). Catalysed by geranylgeranyl diphosphate synthase, type II: 108197999, 108210173, 108218468, 108220564, 108222283, 108222738, 108227321.

Further reactions:
  Isopentenyl phosphate => Isopentenyl diphosphate. ATP + Isopentenyl phosphate <=> ADP + Isopentenyl diphosphate (R10093, EC 2.7.4.26). Catalysed by isopentenyl phosphate kinase: 108200374.
  Dimethylallyl diphosphate => Isoprene. Dimethylallyl diphosphate <=> Isoprene + Diphosphate (R08199, EC 4.2.3.27). Catalysed by isoprene synthase: 108192517, 108224147.
  1-Hydroxy-2-methyl-2-butenyl 4-diphosphate => Dimethylallyl diphosphate. Dimethylallyl diphosphate + 2 Oxidized ferredoxin + H2O <=> 1-Hydroxy-2-methyl-2-butenyl 4-diphosphate + 2 Reduced ferredoxin + 2 H+ (R08210, EC 1.17.7.4). Catalysed by 4-hydroxy-3-methylbut-2-en-1-yl diphosphate reductase: 108200992, 108228008, 108228046.
  Geranyl diphosphate => all-trans-Nonaprenyl diphosphate. Geranyl diphosphate + 7 Isopentenyl diphosphate <=> all-trans-Nonaprenyl diphosphate + 7 Diphosphate (R09250, EC 2.5.1.84). Catalysed by all-trans-nonaprenyl-diphosphate synthase: 108220839, 108224138.
  trans,trans-Farnesyl diphosphate => ditrans,polycis-Polyprenyl diphosphate. trans,trans-Farnesyl diphosphate + n Isopentenyl diphosphate <=> ditrans,polycis-Polyprenyl diphosphate + n Diphosphate (R05556, EC 2.5.1.87). Catalysed by ditrans,polycis-polyprenyl diphosphate synthase: 108195524, 108202207, 108202914, 108216475, 108219788, 108220345, 108223574, 108227605.
  (2E,6E)-Farnesol => trans,trans-Farnesyl phosphate. (2E,6E)-Farnesol + CTP <=> trans,trans-Farnesyl phosphate + CDP (R09849, EC 2.7.1.216). Catalysed by farnesol kinase: 108215602, 108223537.
  trans,trans-Farnesyl diphosphate => S-Farnesyl protein. trans,trans-Farnesyl diphosphate + Protein-cysteine <=> S-Farnesyl protein + Diphosphate (R09844, EC 2.5.1.58). Catalysed by protein farnesyltransferase subunit beta: 108219387; protein farnesyltransferase/geranylgeranyltransferase type-1 subunit alpha: 108206860.
  S-Farnesyl protein => Protein C-terminal S-farnesyl-L-cysteine. S-Farnesyl protein + H2O <=> Protein C-terminal S-farnesyl-L-cysteine + Peptide (R09845, EC 3.4.24.84). Catalysed by STE24 endopeptidase: 108196804, 108209109; intramembrane prenyl-peptidase: 108211722.
  Protein C-terminal S-farnesyl-L-cysteine => Protein C-terminal S-farnesyl-L-cysteine methyl ester. S-Adenosyl-L-methionine + Protein C-terminal S-farnesyl-L-cysteine <=> S-Adenosyl-L-homocysteine + Protein C-terminal S-farnesyl-L-cysteine methyl ester (R04496, EC 2.1.1.100). Catalysed by protein-S-isoprenylcysteine O-methyltransferase: 108194218, 108197790.
  Protein C-terminal S-farnesyl-L-cysteine methyl ester => Protein C-terminal S-farnesyl-L-cysteine. Protein C-terminal S-farnesyl-L-cysteine + Methanol <=> Protein C-terminal S-farnesyl-L-cysteine methyl ester + H2O (R09846, EC 3.1.1.-). Catalysed by prenylcysteine alpha-carboxyl methylesterase: 108210134, 108210803.
  Farnesylcysteine => 2-trans,6-trans-Farnesal. Farnesylcysteine + Oxygen + H2O <=> 2-trans,6-trans-Farnesal + L-Cysteine + Hydrogen peroxide (R09562, EC 1.8.3.5, 1.8.3.6). Catalysed by prenylcysteine oxidase / farnesylcysteine lyase: 108226355.
  (2E,6E)-Farnesol <=> 2-trans,6-trans-Farnesal. (2E,6E)-Farnesol + NAD+ <=> 2-trans,6-trans-Farnesal + NADH + H+ (R10412, EC 1.1.1.354). Catalysed by NAD+-dependent farnesol dehydrogenase: 108224131, 108224133.
  Geranylgeranyl diphosphate => Phytyl diphosphate. Geranylgeranyl diphosphate + 3 H+ + 3 NADPH <=> Phytyl diphosphate + 3 NADP+ (R02063, EC 1.3.1.83). Catalysed by geranylgeranyl diphosphate/geranylgeranyl-bacteriochlorophyllide a reductase: 108195887, 108220046.
  Geranylgeranyl diphosphate => all-trans-Nonaprenyl diphosphate. Geranylgeranyl diphosphate + 5 Isopentenyl diphosphate <=> all-trans-Nonaprenyl diphosphate + 5 Diphosphate (R09251, EC 2.5.1.85). Catalysed by all-trans-nonaprenyl-diphosphate synthase: 108220839, 108224138.

Compounds on the reference map, across all species:
Pyruvate; Acetyl-CoA; D-Glyceraldehyde 3-phosphate; Isopentenyl diphosphate; Dimethylallyl diphosphate; Acetoacetyl-CoA; Geranyl diphosphate; Geranylgeranyl diphosphate; (S)-3-Hydroxy-3-methylglutaryl-CoA; (R)-Mevalonate; trans,trans-Farnesyl diphosphate; (R)-5-Phosphomevalonate; (2E,6E)-Farnesol; (R)-5-Diphosphomevalonate; all-trans-Hexaprenyl diphosphate; cis-1,4-Polyisoprene; 2-trans,6-trans-Farnesal; all-trans-Nonaprenyl diphosphate; all-trans-Octaprenyl diphosphate; all-trans-Heptaprenyl diphosphate; Protein C-terminal S-farnesyl-L-cysteine; di-trans,poly-cis-Undecaprenyl diphosphate; Protein C-terminal S-farnesyl-L-cysteine methyl ester; Phytyl diphosphate; ditrans,polycis-Polyprenyl diphosphate; Polyprenol; 2-C-Methyl-D-erythritol 4-phosphate; 4-(Cytidine 5'-diphospho)-2-C-methyl-D-erythritol; 2-Phospho-4-(cytidine 5'-diphospho)-2-C-methyl-D-erythritol; 1-Deoxy-D-xylulose 5-phosphate; 2-C-Methyl-D-erythritol 2,4-cyclodiphosphate; 1-Hydroxy-2-methyl-2-butenyl 4-diphosphate; Isoprene; 2-cis,6-trans-Farnesyl diphosphate; all-trans-Decaprenyl diphosphate; trans,octacis-Decaprenyl diphosphate; Farnesylcysteine; 2-cis,6-cis-Farnesyl diphosphate; tritrans,heptacis-Undecaprenyl diphosphate; trans,polycis-Polyprenyl diphosphate; S-Farnesyl protein; trans,trans-Farnesyl phosphate; Isopentenyl phosphate; (R)-Mevalonate 3-phosphate; (R)-Mevalonate 3,5-bisphosphate; trans-Anhydromevalonate 5-phosphate

Modules complete in this genome:
  C10-C20 isoprenoid biosynthesis, bacteria (M00364)
  C10-C20 isoprenoid biosynthesis, plants (M00366)
  C5 isoprenoid biosynthesis, mevalonate pathway (M00095)
  C5 isoprenoid biosynthesis, non-mevalonate pathway (M00096)

Related pathways:
  Glycolysis / Gluconeogenesis; Steroid biosynthesis; Ubiquinone and other terpenoid-quinone biosynthesis; Cysteine and methionine metabolism; N-Glycan biosynthesis; Monoterpenoid biosynthesis; Diterpenoid biosynthesis; Carotenoid biosynthesis; Zeatin biosynthesis; Sesquiterpenoid and triterpenoid biosynthesis
